Organism: Musa acuminata
Source: MapMan bin assignment (PLAZA 5.0)

Genes assigned to this bin (2):
- Ma03_g07810
- Ma06_g07910

MapMan bin: Photosynthesis > photophosphorylation > photosystem II > PS-II complex > component PsbX
Identifier: 1.1.1.2.12
Parent bin: Photosynthesis > photophosphorylation > photosystem II > PS-II complex
